Organism: Rattus norvegicus (translated from human by orthology)
Evidence: text mining, prediction, high-throughput screens or automatic expansion of pathway diagrams; not curated as such by hand

Text-mined or predicted regulation:
- Tfap2a induces transcription of [this gene product] [ExTRI, RegNetwork, TRED, DoRothEA confidence D; PMID 10966787, 12595566, 15181251, 8922411]
- Nr1h2 (Oxysterols receptor LXR-beta) induces transcription of [this gene product] [ExTRI, GEREDB, TFactS, DoRothEA confidence D; PMID 11149950, 15292368, 19258656]
- Jun (Transcription factor Jun) represses transcription of [this gene product] [ExTRI, GEREDB, RegNetwork, TRED, DoRothEA confidence D; PMID 17456467, 17553793]
- Aebp1 (Adipocyte enhancer-binding protein 1) induces transcription of [this gene product] [ExTRI; PMID 16461908]
- Bhlha15 (Class A basic helix-loop-helix protein 15) induces transcription of [this gene product] [ExTRI; PMID 24549397]
- Nfkb1 induces transcription of [this gene product] [ExTRI, RegNetwork, TRED, DoRothEA confidence D; PMID 18467438]
- Nr1h4 induces transcription of [this gene product] [ExTRI; PMID 12454263]
- Rela induces transcription of [this gene product] [ExTRI; PMID 18467438]
- Tcf3 induces transcription of [this gene product] [ExTRI; PMID 12095653]
- Tfap2b induces transcription of [this gene product] [ExTRI; PMID 22325097]
- Tp53 (Cellular tumor antigen p53) induces transcription of [this gene product] [ExTRI; PMID 12609999]
- Zfp202 represses transcription of [this gene product] [ExTRI; PMID 23469003]
- Transcription factors without a cited paper, each regulates transcription of [this gene product]: A0A0G2JSI8, Esr1, F7EYG9 [RegNetwork, TRED, DoRothEA confidence D]; A0A8I5ZMQ8, Hnf4a [PAZAR, DoRothEA confidence D]; A6K2T4 [ENCODE-proximal]; E2f6, Egr1, Ep300, Gtf2b, Irf1, Max, Nfya, Nfyb, Tal1 [ENCODE-distal]; Fos [ENCODE-distal, PAZAR, DoRothEA confidence D]; Sp4 [HOCOMOCO, ReMap, DoRothEA confidence C]; Tead2 [ReMap, DoRothEA confidence D]; Usf2 [ENCODE-distal, RegNetwork, TRED, DoRothEA confidence D]

Target: A0A8I6ACI7
Identifier: A0A8I6ACI7